# Cysteine and methionine metabolism - Francisella hispaniensis 3523
KEGG pathway fcn00270
Organism: Francisella hispaniensis 3523 (Prokaryotes > Bacteria > other Gammaproteobacteria > Francisella)
Genes are placed on KEGG's reference pathway by orthology. The organism may not use every step.
Class: Metabolism > Amino acid metabolism

Cysteine and methionine are sulfur-containing amino acids. Cysteine is synthesized from serine through different pathways in different organism groups. In bacteria and plants, cysteine is converted from serine (via acetylserine) by transfer of hydrogen sulfide. In animals, methionine-derived homocysteine is used as sulfur source and its condensation product with serine (cystathionine) is converted to cysteine. Cysteine is metabolized to pyruvate in multiple routes. Methionine is an essential amino acid, which animals cannot synthesize. In bacteria and plants, methionine is synthesized from aspartate. S-Adenosylmethionine (SAM), synthesized from methionine and ATP, is a methyl group donor in many important transfer reactions including DNA methylation for regulation of gene expression. SAM may also be used to regenerate methionine in the methionine salvage pathway.

Methionine biosynthesis, aspartate => homoserine => methionine (module M00017, partly present)
Step 1: L-Aspartate => 4-Phospho-L-aspartate. ATP + L-Aspartate <=> ADP + 4-Phospho-L-aspartate (R00480, EC 2.7.2.4). Catalysed by aspartate kinase: FN3523_1797; bifunctional aspartokinase / homoserine dehydrogenase 1: FN3523_0484.
Step 2: 4-Phospho-L-aspartate => L-Aspartate 4-semialdehyde. L-Aspartate 4-semialdehyde + Orthophosphate + NADP+ <=> 4-Phospho-L-aspartate + NADPH + H+ (R02291, EC 1.2.1.11). Catalysed by aspartate-semialdehyde dehydrogenase: FN3523_0483.
Step 3: L-Aspartate 4-semialdehyde <=> L-Homoserine. L-Homoserine + NAD+ <=> L-Aspartate 4-semialdehyde + NADH + H+ (R01773, EC 1.1.1.3). Catalysed by bifunctional aspartokinase / homoserine dehydrogenase 1: FN3523_0484. Alternatively: L-Homoserine + NADP+ <=> L-Aspartate 4-semialdehyde + NADPH + H+ (R01775, EC 1.1.1.3). Catalysed by bifunctional aspartokinase / homoserine dehydrogenase 1: FN3523_0484.
Step 4: L-Homoserine <=> O-Succinyl-L-homoserine. Reaction R01777. No gene is listed for this step.
Step 5: O-Succinyl-L-homoserine => L-Cystathionine. Reaction R03260. No gene is listed for this step.
Step 6: From the product of step 3: L-Homoserine => O-Phospho-L-homoserine. ATP + L-Homoserine <=> ADP + O-Phospho-L-homoserine (R01771, EC 2.7.1.39). Catalysed by homoserine kinase: FN3523_0485.
Step 7: O-Phospho-L-homoserine => L-Cystathionine. Reaction R13363. No gene is listed for this step.
Step 8: L-Cystathionine => L-Homocysteine. Reaction R01286. No gene is listed for this step.
Step 9: L-Homocysteine => L-Methionine. Reaction R00946 or R04405. No gene is listed for this step.

Methionine degradation (module M00035, partly present)
Step 1: L-Methionine => S-Adenosyl-L-methionine. Orthophosphate + Diphosphate + S-Adenosyl-L-methionine <=> ATP + L-Methionine + H2O (R00177, EC 2.5.1.6). Catalysed by S-adenosylmethionine synthetase: FN3523_1627.
Step 2: S-Adenosyl-L-methionine => S-Adenosyl-L-homocysteine. Reaction R04858. No gene is listed for this step.
Step 3: S-Adenosyl-L-homocysteine => L-Homocysteine. Reaction R00192. No gene is listed for this step.
Step 4: L-Serine + L-Homocysteine => L-Cystathionine. L-Serine + L-Homocysteine <=> L-Cystathionine + H2O (R01290, EC 4.2.1.22). Catalysed by cystathionine beta-synthase: FN3523_0707.

Further reactions
S-Adenosyl-L-methionine => S-Adenosylmethioninamine. S-Adenosyl-L-methionine + H+ <=> S-Adenosylmethioninamine + CO2 (R00178, EC 4.1.1.50). Catalysed by S-adenosylmethionine decarboxylase: FN3523_0489.
S-Adenosylmethioninamine => 5'-Methylthioadenosine. S-Adenosylmethioninamine + Putrescine <=> 5'-Methylthioadenosine + Spermidine (R01920, EC 2.5.1.16). Catalysed by spermidine synthase: FN3523_0490.
5'-Methylthioadenosine => 5-Methylthio-D-ribose. 5'-Methylthioadenosine + H2O <=> Adenine + 5-Methylthio-D-ribose (R01401, EC 3.2.2.9). Catalysed by adenosylhomocysteine/aminodeoxyfutalosine nucleosidase: FN3523_0448.
5'-Methylthioadenosine => S-Methyl-5-thio-D-ribose 1-phosphate. 5'-Methylthioadenosine + Orthophosphate <=> Adenine + S-Methyl-5-thio-D-ribose 1-phosphate (R01402, EC 2.4.2.28). Catalysed by purine-nucleoside/S-methyl-5'-thioadenosine phosphorylase / adenosine deaminase: FN3523_0799.
S-Adenosyl-L-homocysteine => S-Ribosyl-L-homocysteine. S-Adenosyl-L-homocysteine + H2O <=> S-Ribosyl-L-homocysteine + Adenine (R00194, EC 3.2.2.9). Catalysed by adenosylhomocysteine/aminodeoxyfutalosine nucleosidase: FN3523_0448.
2-Oxobutanoate <=> (S)-2-Aminobutanoate. (S)-2-Aminobutanoate + 2-Oxoglutarate <=> 2-Oxobutanoate + L-Glutamate (R10991, EC 2.6.1.42). Catalysed by branched-chain amino acid aminotransferase: FN3523_0042.
(S)-2-Aminobutanoate => gamma-L-Glutamyl-L-2-aminobutyrate. ATP + L-Glutamate + (S)-2-Aminobutanoate <=> ADP + Orthophosphate + gamma-L-Glutamyl-L-2-aminobutyrate (R10993, EC 6.3.2.2). Catalysed by glutamate---cysteine ligase: FN3523_0262.
3-Sulfino-L-alanine <=> L-Alanine + Sulfur dioxide (R00863, EC 4.1.1.12). Catalysed by aspartate 4-decarboxylase: FN3523_0319.
3-Sulfino-L-alanine => 3-Sulfinylpyruvate. 3-Sulfino-L-alanine + 2-Oxoglutarate <=> 3-Sulfinylpyruvate + L-Glutamate (R02619, EC 2.6.1.1). Catalysed by aspartate aminotransferase: FN3523_0375, FN3523_1181, FN3523_1792.
Mercaptopyruvate => Pyruvate. Mercaptopyruvate + Thioredoxin <=> Hydrogen sulfide + Pyruvate + Thioredoxin disulfide (R03105, EC 2.8.1.2). Catalysed by thiosulfate/3-mercaptopyruvate sulfurtransferase: FN3523_0104.
L-Cysteine <=> Mercaptopyruvate. L-Cysteine + 2-Oxoglutarate <=> Mercaptopyruvate + Glutamate (R00896, EC 2.6.1.1). Catalysed by aspartate aminotransferase: FN3523_0375, FN3523_1181, FN3523_1792.
L-Cysteate <=> 3-Sulfopyruvate. L-Cysteate + 2-Oxoglutarate <=> 3-Sulfopyruvate + L-Glutamate (R02433, EC 2.6.1.1). Catalysed by aspartate aminotransferase: FN3523_0375, FN3523_1181, FN3523_1792.
L-Serine => Dehydroalanine. L-Serine <=> Dehydroalanine + H2O (R00590, EC 4.3.1.17). Catalysed by L-serine dehydratase: FN3523_1129.
O-Phospho-L-serine <=> 3-Phosphonooxypyruvate. O-Phospho-L-serine + 2-Oxoglutarate <=> 3-Phosphonooxypyruvate + L-Glutamate (R04173, EC 2.6.1.52). Catalysed by phosphoserine aminotransferase: FN3523_1060.
3-Phosphonooxypyruvate <=> 3-Phospho-D-glycerate. 3-Phospho-D-glycerate + NAD+ <=> 3-Phosphonooxypyruvate + NADH + H+ (R01513, EC 1.1.1.95). Catalysed by D-3-phosphoglycerate dehydrogenase / 2-oxoglutarate reductase: FN3523_1317.
(2R)-3-Sulfolactate <=> 3-Sulfopyruvate. (2R)-3-Sulfolactate + NAD+ <=> 3-Sulfopyruvate + NADH + H+ (R07136, EC 1.1.1.37). Catalysed by malate dehydrogenase: FN3523_1085.

Compounds on the reference map, across all species
S-Adenosyl-L-methionine; S-Adenosyl-L-homocysteine; Pyruvate; L-Alanine; L-Aspartate; Glutathione; Sulfate; L-Serine; L-Methionine; Sulfite; L-Cysteine; 2-Oxobutanoate; L-Homocysteine; 5'-Methylthioadenosine; 3-Phospho-D-glycerate; L-Homoserine; Hydrogen sulfide; Methanethiol; L-Aspartate 4-semialdehyde; L-Cystine; L-Cysteate; 3-Sulfino-L-alanine; D-Cysteine; Mercaptopyruvate; O-Acetyl-L-serine; O-Phospho-L-serine; O-Acetyl-L-homoserine; O-Succinyl-L-homoserine; S-Adenosylmethioninamine; 4-Methylthio-2-oxobutanoic acid; 1-Aminocyclopropane-1-carboxylate; L-Homocystine; Thiocysteine; Dehydroalanine; L-Cystathionine; (S)-2-Aminobutanoate; L-Methionine S-oxide; 4-Phospho-L-aspartate; 5-Methylthio-D-ribose; N-Formylmethionine; 3-Phosphonooxypyruvate; S-Inosyl-L-homocysteine; S-Ribosyl-L-homocysteine; S-Methyl-5-thio-D-ribose 1-phosphate; S-Methyl-5-thio-D-ribulose 1-phosphate; Nicotianamine; Aminoacyl-L-methionine; S-Glutathionyl-L-cysteine; 3-Sulfinylpyruvate; 3-Sulfopyruvate; 3-Mercaptolactate; S-Sulfo-L-cysteine; Ethylene; 3-(Methylthio)propanoate; Sulfur dioxide; 1-Deoxy-D-xylulose 5-phosphate; HSO3-; (S)-3-Sulfolactate; (2R)-3-Sulfolactate; 1,2-Dihydroxy-5-(methylthio)pent-1-en-3-one; 2,3-Diketo-5-methylthiopentyl-1-phosphate; 2-Hydroxy-3-keto-5-methylthiopentenyl-1-phosphate; N-Acyl-L-homoserine lactone; 5'-S-Methyl-5'-thioinosine; gamma-L-Glutamyl-L-2-aminobutyrate; Ophthalmate; S-Methyl-1-thio-D-xylulose 5-phosphate

Related pathways
Glycolysis / Gluconeogenesis; Alanine, aspartate and glutamate metabolism; Glycine, serine and threonine metabolism; Valine, leucine and isoleucine biosynthesis; Taurine and hypotaurine metabolism; Glutathione metabolism; Pyruvate metabolism; Propanoate metabolism; Pantothenate and CoA biosynthesis; Terpenoid backbone biosynthesis; Sulfur metabolism
